# Fatty acid biosynthesis - Tenacibaculum tangerinum
KEGG pathway ttg00061
Organism: Tenacibaculum tangerinum (Prokaryotes > Bacteria > Bacteroidota > Tenacibaculum)
Derived from the reference map by orthology, which does not show that the pathway is active here.
Only part of this genome's gene assignments is listed here.
Class: Metabolism > Lipid metabolism

[Fatty acid biosynthesis, elongation (module M00083, complete in this genome)]
(1) Acetyl-[acyl-carrier protein] + Malonyl-[acyl-carrier protein] => Acetoacetyl-[acp]. Acetyl-[acyl-carrier protein] + Malonyl-[acyl-carrier protein] <=> Acetoacetyl-[acp] + CO2 + Acyl-carrier protein (R04355, EC 2.3.1.179). Catalysed by 3-oxoacyl-[acyl-carrier-protein] synthase II: fabF (P8625_10135).
(2) Acetoacetyl-[acp] <=> (3R)-3-Hydroxybutanoyl-[acyl-carrier protein]. (3R)-3-Hydroxybutanoyl-[acyl-carrier protein] + NADP+ <=> Acetoacetyl-[acp] + NADPH + H+ (R04533, EC 1.1.1.100). Catalysed by 3-oxoacyl-[acyl-carrier protein] reductase: fabG (P8625_02645), P8625_09070, P8625_16020.
(3) (3R)-3-Hydroxybutanoyl-[acyl-carrier protein] <=> But-2-enoyl-[acyl-carrier protein]. (3R)-3-Hydroxybutanoyl-[acyl-carrier protein] <=> But-2-enoyl-[acyl-carrier protein] + H2O (R04428, EC 4.2.1.59). Catalysed by UDP-3-O-[3-hydroxymyristoyl] N-acetylglucosamine deacetylase / 3-hydroxyacyl-[acyl-carrier-protein] dehydratase: P8625_02620.
(4) But-2-enoyl-[acyl-carrier protein] <=> Butyryl-[acp]. Butyryl-[acp] + NAD+ <=> But-2-enoyl-[acyl-carrier protein] + NADH + H+ (R04429, EC 1.3.1.9). Catalysed by enoyl-[acyl-carrier protein] reductase I: P8625_01195; enoyl-[acyl-carrier protein] reductase II: P8625_02205. Alternatively: Butyryl-[acp] + NADP+ <=> But-2-enoyl-[acyl-carrier protein] + NADPH + H+ (R04430, EC 1.3.1.10). Catalysed by enoyl-[acyl-carrier protein] reductase I: P8625_01195.
(5) Butyryl-[acp] + Malonyl-[acyl-carrier protein] => 3-Oxohexanoyl-[acp]. Butyryl-[acp] + Malonyl-[acyl-carrier protein] <=> 3-Oxohexanoyl-[acp] + CO2 + Acyl-carrier protein (R04952, EC 2.3.1.179). Catalysed by 3-oxoacyl-[acyl-carrier-protein] synthase II: fabF.
(6) 3-Oxohexanoyl-[acp] <=> (3R)-3-Hydroxyhexanoyl-[acyl-carrier protein]. (3R)-3-Hydroxyhexanoyl-[acyl-carrier protein] + NADP+ <=> 3-Oxohexanoyl-[acp] + NADPH + H+ (R04953, EC 1.1.1.100). Catalysed by 3-oxoacyl-[acyl-carrier protein] reductase: fabG, P8625_09070, P8625_16020.
(7) (3R)-3-Hydroxyhexanoyl-[acyl-carrier protein] <=> trans-Hex-2-enoyl-[acp]. (3R)-3-Hydroxyhexanoyl-[acyl-carrier protein] <=> trans-Hex-2-enoyl-[acp] + H2O (R04954, EC 4.2.1.59). Catalysed by UDP-3-O-[3-hydroxymyristoyl] N-acetylglucosamine deacetylase / 3-hydroxyacyl-[acyl-carrier-protein] dehydratase: P8625_02620.
(8) trans-Hex-2-enoyl-[acp] <=> Hexanoyl-[acp]. Hexanoyl-[acp] + NAD+ <=> trans-Hex-2-enoyl-[acp] + NADH + H+ (R04955, EC 1.3.1.9). Catalysed by enoyl-[acyl-carrier protein] reductase I: P8625_01195; enoyl-[acyl-carrier protein] reductase II: P8625_02205. Alternatively: Hexanoyl-[acp] + NADP+ <=> trans-Hex-2-enoyl-[acp] + NADPH + H+ (R04956, EC 1.3.1.10). Catalysed by enoyl-[acyl-carrier protein] reductase I: P8625_01195.
(9) Hexanoyl-[acp] + Malonyl-[acyl-carrier protein] => 3-Oxooctanoyl-[acp]. Hexanoyl-[acp] + Malonyl-[acyl-carrier protein] <=> 3-Oxooctanoyl-[acp] + CO2 + Acyl-carrier protein (R04957, EC 2.3.1.179). Catalysed by 3-oxoacyl-[acyl-carrier-protein] synthase II: fabF.
(10) 3-Oxooctanoyl-[acp] <=> (3R)-3-Hydroxyoctanoyl-[acyl-carrier protein]. (3R)-3-Hydroxyoctanoyl-[acyl-carrier protein] + NADP+ <=> 3-Oxooctanoyl-[acp] + NADPH + H+ (R04536, EC 1.1.1.100). Catalysed by 3-oxoacyl-[acyl-carrier protein] reductase: fabG, P8625_09070, P8625_16020.
(11) (3R)-3-Hydroxyoctanoyl-[acyl-carrier protein] <=> trans-Oct-2-enoyl-[acp]. (3R)-3-Hydroxyoctanoyl-[acyl-carrier protein] <=> trans-Oct-2-enoyl-[acp] + H2O (R04537, EC 4.2.1.59). Catalysed by UDP-3-O-[3-hydroxymyristoyl] N-acetylglucosamine deacetylase / 3-hydroxyacyl-[acyl-carrier-protein] dehydratase: P8625_02620.
(12) trans-Oct-2-enoyl-[acp] <=> Octanoyl-[acp]. Octanoyl-[acp] + NAD+ <=> trans-Oct-2-enoyl-[acp] + NADH + H+ (R04958, EC 1.3.1.9). Catalysed by enoyl-[acyl-carrier protein] reductase I: P8625_01195; enoyl-[acyl-carrier protein] reductase II: P8625_02205. Alternatively: Octanoyl-[acp] + NADP+ <=> trans-Oct-2-enoyl-[acp] + NADPH + H+ (R04959, EC 1.3.1.10). Catalysed by enoyl-[acyl-carrier protein] reductase I: P8625_01195.
(13) Octanoyl-[acp] + Malonyl-[acyl-carrier protein] => 3-Oxodecanoyl-[acp]. Octanoyl-[acp] + Malonyl-[acyl-carrier protein] <=> 3-Oxodecanoyl-[acp] + CO2 + Acyl-carrier protein (R04960, EC 2.3.1.179). Catalysed by 3-oxoacyl-[acyl-carrier-protein] synthase II: fabF.
(14) 3-Oxodecanoyl-[acp] <=> (3R)-3-Hydroxydecanoyl-[acyl-carrier protein]. (3R)-3-Hydroxydecanoyl-[acyl-carrier protein] + NADP+ <=> 3-Oxodecanoyl-[acp] + NADPH (R04534, EC 1.1.1.100). Catalysed by 3-oxoacyl-[acyl-carrier protein] reductase: fabG, P8625_09070, P8625_16020.
(15) (3R)-3-Hydroxydecanoyl-[acyl-carrier protein] <=> trans-Dec-2-enoyl-[acp]. (3R)-3-Hydroxydecanoyl-[acyl-carrier protein] <=> trans-Dec-2-enoyl-[acp] + H2O (R04535, EC 4.2.1.59). Catalysed by UDP-3-O-[3-hydroxymyristoyl] N-acetylglucosamine deacetylase / 3-hydroxyacyl-[acyl-carrier-protein] dehydratase: P8625_02620.
(16) trans-Dec-2-enoyl-[acp] <=> Decanoyl-[acp]. Decanoyl-[acp] + NAD+ <=> trans-Dec-2-enoyl-[acp] + NADH + H+ (R04961, EC 1.3.1.9). Catalysed by enoyl-[acyl-carrier protein] reductase I: P8625_01195; enoyl-[acyl-carrier protein] reductase II: P8625_02205. Alternatively: Decanoyl-[acp] + NADP+ <=> trans-Dec-2-enoyl-[acp] + NADPH + H+ (R04962, EC 1.3.1.10). Catalysed by enoyl-[acyl-carrier protein] reductase I: P8625_01195.
(17) Decanoyl-[acp] + Malonyl-[acyl-carrier protein] => 3-Oxododecanoyl-[acp]. Decanoyl-[acp] + Malonyl-[acyl-carrier protein] <=> 3-Oxododecanoyl-[acp] + CO2 + Acyl-carrier protein (R04963, EC 2.3.1.179). Catalysed by 3-oxoacyl-[acyl-carrier-protein] synthase II: fabF.
(18) 3-Oxododecanoyl-[acp] <=> (3R)-3-Hydroxydodecanoyl-[acyl-carrier protein]. (3R)-3-Hydroxydodecanoyl-[acyl-carrier protein] + NADP+ <=> 3-Oxododecanoyl-[acp] + NADPH + H+ (R04964, EC 1.1.1.100). Catalysed by 3-oxoacyl-[acyl-carrier protein] reductase: fabG, P8625_09070, P8625_16020.
(19) (3R)-3-Hydroxydodecanoyl-[acyl-carrier protein] <=> trans-Dodec-2-enoyl-[acp]. (3R)-3-Hydroxydodecanoyl-[acyl-carrier protein] <=> trans-Dodec-2-enoyl-[acp] + H2O (R04965, EC 4.2.1.59). Catalysed by UDP-3-O-[3-hydroxymyristoyl] N-acetylglucosamine deacetylase / 3-hydroxyacyl-[acyl-carrier-protein] dehydratase: P8625_02620.
(20) trans-Dodec-2-enoyl-[acp] <=> Dodecanoyl-[acyl-carrier protein]. Dodecanoyl-[acyl-carrier protein] + NAD+ <=> trans-Dodec-2-enoyl-[acp] + NADH + H+ (R04724, EC 1.3.1.9). Catalysed by enoyl-[acyl-carrier protein] reductase I: P8625_01195; enoyl-[acyl-carrier protein] reductase II: P8625_02205. Alternatively: Dodecanoyl-[acyl-carrier protein] + NADP+ <=> trans-Dodec-2-enoyl-[acp] + NADPH + H+ (R04725, EC 1.3.1.10). Catalysed by enoyl-[acyl-carrier protein] reductase I: P8625_01195.
(21) Dodecanoyl-[acyl-carrier protein] + Malonyl-[acyl-carrier protein] => 3-Oxotetradecanoyl-[acp]. Dodecanoyl-[acyl-carrier protein] + Malonyl-[acyl-carrier protein] <=> 3-Oxotetradecanoyl-[acp] + CO2 + Acyl-carrier protein (R04726, EC 2.3.1.179). Catalysed by 3-oxoacyl-[acyl-carrier-protein] synthase II: fabF.
(22) 3-Oxotetradecanoyl-[acp] <=> (3R)-3-Hydroxytetradecanoyl-[acyl-carrier protein]. (3R)-3-Hydroxytetradecanoyl-[acyl-carrier protein] + NADP+ <=> 3-Oxotetradecanoyl-[acp] + NADPH + H+ (R04566, EC 1.1.1.100). Catalysed by 3-oxoacyl-[acyl-carrier protein] reductase: fabG, P8625_09070, P8625_16020.
(23) (3R)-3-Hydroxytetradecanoyl-[acyl-carrier protein] <=> trans-Tetradec-2-enoyl-[acp]. (3R)-3-Hydroxytetradecanoyl-[acyl-carrier protein] <=> trans-Tetradec-2-enoyl-[acp] + H2O (R04568, EC 4.2.1.59). Catalysed by UDP-3-O-[3-hydroxymyristoyl] N-acetylglucosamine deacetylase / 3-hydroxyacyl-[acyl-carrier-protein] dehydratase: P8625_02620.
(24) trans-Tetradec-2-enoyl-[acp] <=> Tetradecanoyl-[acp]. Tetradecanoyl-[acp] + NAD+ <=> trans-Tetradec-2-enoyl-[acp] + NADH + H+ (R04966, EC 1.3.1.9). Catalysed by enoyl-[acyl-carrier protein] reductase I: P8625_01195; enoyl-[acyl-carrier protein] reductase II: P8625_02205. Alternatively: Tetradecanoyl-[acp] + NADP+ <=> trans-Tetradec-2-enoyl-[acp] + NADPH + H+ (R04967, EC 1.3.1.10). Catalysed by enoyl-[acyl-carrier protein] reductase I: P8625_01195.
(25) Tetradecanoyl-[acp] + Malonyl-[acyl-carrier protein] => 3-Oxohexadecanoyl-[acp]. Tetradecanoyl-[acp] + Malonyl-[acyl-carrier protein] <=> 3-Oxohexadecanoyl-[acp] + CO2 + Acyl-carrier protein (R04968, EC 2.3.1.179). Catalysed by 3-oxoacyl-[acyl-carrier-protein] synthase II: fabF.
(26) 3-Oxohexadecanoyl-[acp] <=> (3R)-3-Hydroxypalmitoyl-[acyl-carrier protein]. (3R)-3-Hydroxypalmitoyl-[acyl-carrier protein] + NADP+ <=> 3-Oxohexadecanoyl-[acp] + NADPH + H+ (R04543, EC 1.1.1.100). Catalysed by 3-oxoacyl-[acyl-carrier protein] reductase: fabG, P8625_09070, P8625_16020.
(27) (3R)-3-Hydroxypalmitoyl-[acyl-carrier protein] <=> trans-Hexadec-2-enoyl-[acp]. (3R)-3-Hydroxypalmitoyl-[acyl-carrier protein] <=> trans-Hexadec-2-enoyl-[acp] + H2O (R04544, EC 4.2.1.59). Catalysed by UDP-3-O-[3-hydroxymyristoyl] N-acetylglucosamine deacetylase / 3-hydroxyacyl-[acyl-carrier-protein] dehydratase: P8625_02620.
(28) trans-Hexadec-2-enoyl-[acp] <=> Hexadecanoyl-[acp]. Hexadecanoyl-[acp] + NAD+ <=> trans-Hexadec-2-enoyl-[acp] + NADH + H+ (R04969, EC 1.3.1.9). Catalysed by enoyl-[acyl-carrier protein] reductase I: P8625_01195; enoyl-[acyl-carrier protein] reductase II: P8625_02205. Alternatively: Hexadecanoyl-[acp] + NADP+ <=> trans-Hexadec-2-enoyl-[acp] + NADPH + H+ (R04970, EC 1.3.1.10). Catalysed by enoyl-[acyl-carrier protein] reductase I: P8625_01195.

[Fatty acid biosynthesis, initiation (module M00082, partly present)]
(1) Acetyl-CoA <=> Malonyl-CoA. ATP + Acetyl-CoA + HCO3- <=> ADP + Orthophosphate + Malonyl-CoA (R00742, EC 6.4.1.2). Catalysed by acetyl-CoA carboxylase, biotin carboxylase subunit: accC (P8625_09550); acetyl-CoA carboxylase carboxyl transferase subunit alpha: P8625_01620; acetyl-CoA carboxylase biotin carboxyl carrier protein: accB (P8625_09555).
(2) Malonyl-CoA => Malonyl-[acyl-carrier protein]. Malonyl-CoA + Acyl-carrier protein <=> CoA + Malonyl-[acyl-carrier protein] (R01626, EC 2.3.1.39). Catalysed by [acyl-carrier-protein] S-malonyltransferase: fabD (P8625_13870).
(3) From the substrate of step 1: Acetyl-CoA => Acetyl-[acyl-carrier protein]. Reaction R01624.
(4) Acetyl-[acyl-carrier protein] + Malonyl-[acyl-carrier protein] => Acetoacetyl-[acp]. Reaction R04355 (fabF), as in step 1 of module M00083.
- Alternative to steps 3-4: Acetyl-CoA + Malonyl-[acyl-carrier protein] => Acetoacetyl-[acp]. Acetyl-CoA + Malonyl-[acyl-carrier protein] <=> Acetoacetyl-[acp] + CoA + CO2 (R10707, EC 2.3.1.180). Catalysed by 3-oxoacyl-[acyl-carrier-protein] synthase III: P8625_05085, P8625_07475, P8625_09560.

[Further reactions]
- Hexadecanoic acid => Palmitoyl-CoA. ATP + Hexadecanoic acid + CoA <=> AMP + Palmitoyl-CoA + Diphosphate (R01280, EC 6.2.1.3). Catalysed by long-chain-fatty-acid---CoA ligase: P8625_05735, P8625_05740.
- Acyl-[acyl-carrier protein] + Malonyl-[acyl-carrier protein] => 3-Oxoacyl-[acyl-carrier protein]. Acyl-[acyl-carrier protein] + Malonyl-[acyl-carrier protein] <=> 3-Oxoacyl-[acyl-carrier protein] + CO2 + Acyl-carrier protein (R02768, EC 2.3.1.179). Catalysed by 3-oxoacyl-[acyl-carrier-protein] synthase II: fabF.
- 3-Oxoacyl-[acyl-carrier protein] <=> (3R)-3-Hydroxyacyl-[acyl-carrier protein]. (3R)-3-Hydroxyacyl-[acyl-carrier protein] + NADP+ <=> 3-Oxoacyl-[acyl-carrier protein] + NADPH + H+ (R02767, EC 1.1.1.100). Catalysed by 3-oxoacyl-[acyl-carrier protein] reductase: fabG, P8625_09070, P8625_16020.
- (3R)-3-Hydroxyacyl-[acyl-carrier protein] <=> trans-2,3-Dehydroacyl-[acyl-carrier protein]. (3R)-3-Hydroxyacyl-[acyl-carrier protein] <=> trans-2,3-Dehydroacyl-[acyl-carrier protein] + H2O (R10208, EC 4.2.1.59). Catalysed by UDP-3-O-[3-hydroxymyristoyl] N-acetylglucosamine deacetylase / 3-hydroxyacyl-[acyl-carrier-protein] dehydratase: P8625_02620.
- trans-2,3-Dehydroacyl-[acyl-carrier protein] <=> Acyl-[acyl-carrier protein]. Acyl-[acyl-carrier protein] + NAD+ <=> trans-2,3-Dehydroacyl-[acyl-carrier protein] + NADH + H+ (R01403, EC 1.3.1.9). Catalysed by enoyl-[acyl-carrier protein] reductase I: P8625_01195; enoyl-[acyl-carrier protein] reductase II: P8625_02205.
- trans-2,3-Dehydroacyl-[acyl-carrier protein] <=> Acyl-[acyl-carrier protein]. Acyl-[acyl-carrier protein] + NADP+ <=> trans-2,3-Dehydroacyl-[acyl-carrier protein] + NADPH + H+ (R01404, EC 1.3.1.10). Catalysed by enoyl-[acyl-carrier protein] reductase I: P8625_01195.
- Hexadecanoyl-[acp] + Malonyl-[acyl-carrier protein] => 3-Oxostearoyl-[acp]. Hexadecanoyl-[acp] + Malonyl-[acyl-carrier protein] <=> 3-Oxostearoyl-[acp] + Acyl-carrier protein + CO2 (R07762, EC 2.3.1.179). Catalysed by 3-oxoacyl-[acyl-carrier-protein] synthase II: fabF.
- 3-Oxostearoyl-[acp] <=> (3R)-3-Hydroxyoctadecanoyl-[acyl-carrier protein]. 3-Oxostearoyl-[acp] + NADPH + H+ <=> (3R)-3-Hydroxyoctadecanoyl-[acyl-carrier protein] + NADP+ (R07763, EC 1.1.1.100). Catalysed by 3-oxoacyl-[acyl-carrier protein] reductase: fabG, P8625_09070, P8625_16020.
- (2E)-Octadecenoyl-[acp] <=> Octadecanoyl-[acyl-carrier protein]. (2E)-Octadecenoyl-[acp] + NADH + H+ <=> Octadecanoyl-[acyl-carrier protein] + NAD+ (R07765, EC 1.3.1.9). Catalysed by enoyl-[acyl-carrier protein] reductase I: P8625_01195; enoyl-[acyl-carrier protein] reductase II: P8625_02205.
- Octadecanoyl-[acyl-carrier protein] => Oleoyl-[acyl-carrier protein]. Octadecanoyl-[acyl-carrier protein] + 2 Reduced ferredoxin + Oxygen + 2 H+ <=> Oleoyl-[acyl-carrier protein] + 2 Oxidized ferredoxin + 2 H2O (R03370, EC 1.14.19.2). Catalysed by acyl-[acyl-carrier protein] desaturase: P8625_10670.
- Hexadecanoyl-[acp] => Hexadecenoyl-[acyl-carrier protein]. Hexadecanoyl-[acp] + 2 Reduced ferredoxin + Oxygen + 2 H+ <=> Hexadecenoyl-[acyl-carrier protein] + 2 Oxidized ferredoxin + 2 H2O (R08161, EC 1.14.19.2). Catalysed by acyl-[acyl-carrier protein] desaturase: P8625_10670.
- Long-chain fatty acid => Long-chain acyl-CoA. ATP + Long-chain fatty acid + CoA <=> AMP + Diphosphate + Long-chain acyl-CoA (R00390, EC 6.2.1.3). Catalysed by long-chain-fatty-acid---CoA ligase: P8625_05735, P8625_05740.

[Modules complete in this genome]
- beta-Oxidation, acyl-CoA synthesis (M00086)
- Fatty acid biosynthesis, elongation (M00083)
